Lipids in Thermocrispum municipale DSM 44069
Subsystem of EMBL GEMs Thermocrispum municipale DSM 44069, a genome-scale metabolic model of Thermocrispum municipale DSM 44069. It holds 5 reactions and 4 genes.
The model file names no subsystems; reactions are grouped by the subsystem or pathway that their identifiers have in BiGG, VMH, KEGG or MetaCyc, so a group may be only a fragment of its pathway.

reaction | equation | compartment | EC | gene rule | PMID
Acetyl CoA C acyltransferase  decanoyl CoA | Acetyl-CoA + Decanoyl CoA <=> 3-Oxododecanoyl-CoA + CoA | cytosol | 2.3.1.16 | WP_028849964.1 | -
Acetyl CoA C acyltransferase  dodecanoyl CoA | Acetyl-CoA + Dodecanoyl CoA n C120CoA <=> 3-Oxotetradecanoyl-CoA + CoA | cytosol | - | WP_028849964.1 | -
Acyl CoA dehydrogenase  2 methylbutnoyl CoA | O2 + 2 2-Methylbutanoyl-CoA => 2 H2O + 2 Trans-2-Methylbut-2-enoyl-CoA | cytosol | 1.3.99.2 | WP_028852310.1 or WP_084612461.1 | -
Acyl CoA dehydrogenase  decanoyl CoA | NAD+ + Decanoyl CoA <=> Trans-Dec-2-enoyl-CoA + H+ + NADH | cytosol | 1.1.1, 1.3.99.3 | WP_028849583.1 | -
Acyl CoA dehydrogenase  dodecanoyl CoA | NAD+ + Dodecanoyl CoA n C120CoA <=> H+ + NADH + Trans Dodec 2 enoyl CoA | cytosol | - | WP_028849583.1 | -

Genes: WP_028849964.1, WP_028852310.1, WP_084612461.1, WP_028849583.1